Lysine biosynthesis in unclassified Clostridiales 5 (metagenomic species pangenome msp_1100)
Subsystem of Gut microbiome atlas model msp_1100, a genome-scale metabolic model of unclassified Clostridiales 5 (metagenomic species pangenome msp_1100). It holds 12 reactions.
The model file names no subsystems; reactions are grouped by the subsystem or pathway that their identifiers have in BiGG, VMH, KEGG or MetaCyc, so a group may be only a fragment of its pathway.

- H2O + N-acetyl-LL-2,6-diaminopimelate => Acetate + LL-2,6-Diaminopimelate in the cytosol. N6-Acetyl-LL-2,6-diaminoheptanedioate amidohydrolase (EC 3.5.1.47), no gene assigned.
- H2O + N-Succinyl-L-2,6-diaminopimelate <=> Succinate + LL-2,6-Diaminopimelate in the cytosol. N-Succinyl-LL-2,6-diaminoheptanedioate amidohydrolase (EC 3.5.1.18), no gene assigned.
- LL-2,6-Diaminopimelate <=> meso-2,6-Diaminopimelate in the cytosol. LL-2,6-Diaminoheptanedioate 2-epimerase (EC 5.1.1.7), no gene assigned.
- H+ + meso-2,6-Diaminopimelate => CO2 + L-Lysine in the cytosol. meso-2,6-Diaminoheptanedioate carboxy-lyase (EC 4.1.1.20), no gene assigned.
- ATP + meso-2,6-Diaminopimelate + UDP-N-acetylmuramoyl-L-alanyl-D-glutamate => ADP + Phosphate + H+ + UDP-N-acetylmuramoyl-L-alanyl-D-gamma-glutamyl-meso-2-6-diaminopimelate in the cytosol. UDP-N-acetylmuramoyl-L-alanyl-D-glutamate:meso-2,6- (EC 6.3.2.13), no gene assigned.
- ATP + Ala-Ala + UDP-N-acetylmuramoyl-L-alanyl-D-gamma-glutamyl-meso-2-6-diaminopimelate => ADP + Phosphate + H+ + UDP-N-acetylmuramoyl-L-alanyl-D-glutamyl-6-carboxy-L-lysyl-D-alanyl- D-alanine in the cytosol. UDP-N-acetylmuramoyl-L-alanyl-D-glutamyl-meso-2,6- (EC 6.3.2.10, 6.3.2.15), no gene assigned.
- 2-Oxoglutarate + LL-2,6-Diaminopimelate => H2O + L-Glutamate + H+ + tetrahydrodipicolinate in the cytosol. LL-2,6-diaminoheptanedioate:2-oxoglutarate aminotransferase (EC 2.6.1.83), no gene assigned.
- 2-Oxoglutarate + N-acetyl-LL-2,6-diaminopimelate <=> L-Glutamate + L-2-Acetamido-6-oxopimelate in the cytosol. Acetyl-L,L-diaminopimelate aminotransferase (EC 2.6.1.-), no gene assigned.
- 2-Oxoglutarate + N-Succinyl-L-2,6-diaminopimelate <=> L-Glutamate + N-Succinyl-L-2-amino-6-oxopimelate in the cytosol. N-Succinyl-L-2,6-diaminoheptanedioate:2-ocoglytarate (EC 2.6.1.17), no gene assigned.
- H2O + Acetyl-CoA + tetrahydrodipicolinate <=> CoA + L-2-Acetamido-6-oxopimelate in the cytosol. Acetyl-CoA:L-2,3,4,5-tetrahydrodipicolinate N2-acetyltransferase (EC 2.3.1.89), no gene assigned.
- NAD + tetrahydrodipicolinate <=> NADH + H+ + Dihydrodipicolinate in the cytosol. 2,3,4,5-Tetrahydrodipicolinate:NAD+ oxidoreductase (EC 1.3.1.26), no gene assigned.
- NADP + tetrahydrodipicolinate <=> NADPH + H+ + Dihydrodipicolinate in the cytosol. 2,3,4,5-Tetrahydrodipicolinate:NADP+ oxidoreductase (EC 1.3.1.26), no gene assigned.